# CEP350
Organism: Homo sapiens
Evidence: text mining, prediction, high-throughput screens or automatic expansion of pathway diagrams; not curated as such by hand
Identifier: Q5VT06
Protein name: Centrosome-associated protein 350

Text-mined or predicted regulation:
- EGF (Pro-epidermal growth factor) acts on CEP350 [BEL-Large-Corpus; PMID 17081983]
- Transcription factors without a cited paper, each regulates transcription of CEP350: BRCA1, PAX5, YY1 [ENCODE-proximal]; CEBPA [JASPAR, PAZAR, DoRothEA confidence C]; CEBPG, IRF9, NR1H3, ZNF592 [ReMap, DoRothEA confidence D]; CTCF, EGR1, ESR1, ETS1, FOXA1, FOXP1, GATA2, HNF4A, RUNX1, SPI1, STAT1, TFAP2C [PAZAR, DoRothEA confidence D]
- Phosphorylation at Ser2460 by EGF [BEL-Large-Corpus; PMID 17081983]